Purine biosynthesis in Candidatus Nitrosocaldus islandicus

Genome GCF_002906215.1 (Nitrososphaerota); 17 of 20 orthologous groups present.

- PurF, Glutamine phosphoribosylpyrophosphate amidotransferase (COG0034; EC 2.4.2.14): CRG89_RS05065 (WP_103287228.1, 481 aa)
- PurD, Phosphoribosylamine-glycine ligase (COG0151; EC 6.3.4.13): CRG89_RS02220 (WP_103287877.1, 433 aa)
- PurN, Folate-dependent phosphoribosylglycinamide formyltransferase (COG0299; EC 2.1.2.2): CRG89_RS04495 (WP_103287132.1, 209 aa)
- PurU, Formyltetrahydrofolate hydrolase (COG0788; EC 3.5.1.10): CRG89_RS02945 (WP_103286866.1, 310 aa)
- PurL1, Phosphoribosylformylglycinamidine (FGAM) synthase, synthetase domain (COG0046; EC 6.3.5.3): CRG89_RS05060 (WP_103287227.1, 741 aa)
- PurL2, Phosphoribosylformylglycinamidine (FGAM) synthase, glutamine amidotransferase domain (COG0047; EC 6.3.5.3): CRG89_RS05055 (WP_217349403.1, 244 aa)
- PurS, Phosphoribosylformylglycinamidine (FGAM) synthase, PurS subunit (COG1828; EC 6.3.5.3): CRG89_RS05050 (WP_103287226.1, 82 aa)
- PurM, Phosphoribosylaminoimidazole (AIR) synthetase (COG0150; EC 6.3.3.1): CRG89_RS03330 (WP_103286932.1, 381 aa)
- PurK, Phosphoribosylaminoimidazole carboxylase (NCAIR synthetase) (COG0026; EC 6.3.4.18): CRG89_RS05070 (WP_103287229.1, 413 aa)
- PurE, Phosphoribosylcarboxyaminoimidazole (NCAIR) mutase (COG0041; EC 5.4.99.18): CRG89_RS05075 (WP_217349404.1, 187 aa)
- PurC, Phosphoribosylaminoimidazole-succinocarboxamide (SAICAR) synthase (COG0152; EC 6.3.2.6): CRG89_RS00915 (WP_103286518.1, 384 aa)
- PurB, Adenylosuccinate lyase (COG0015; EC 4.3.2.2): CRG89_RS06445 (WP_103287463.1, 455 aa)
- PurP, Phosphoribosylaminoimidazolecarboxamide-formate ligase (FAICAR synthetase) (COG1759; EC 6.3.4.23): CRG89_RS03140 (WP_103286899.1, 374 aa), CRG89_RS05520 (WP_197706717.1, 353 aa)
- PurA, Adenylosuccinate synthase (COG0104; EC 6.3.4.4): CRG89_RS04645 (WP_103287158.1, 333 aa)
- GuaB, IMP dehydrogenase/GMP reductase (COG0516; EC 1.1.1.205): CRG89_RS08470 (WP_197706651.1, 494 aa)
- GuaA1, GMP synthase, glutamine amidotransferase domain (COG0518; EC 6.3.5.2): CRG89_RS00130 (WP_103286388.1, 184 aa), CRG89_RS03880 (WP_103287023.1, 235 aa), CRG89_RS08495 (WP_103287813.1, 510 aa)
- GuaA2, GMP synthase, PP-ATPase domain/subunit (COG0519; EC 6.3.5.2): CRG89_RS08495 (WP_103287813.1, 510 aa)
Not found in this genome: PurT (COG0027), PurH (COG0138), PurO (COG3363)
